Gut microbiome atlas model msp_0539, a genome-scale metabolic model of unclassified Roseburia (metagenomic species pangenome msp_0539): subsystems with one or two reactions
The model file names no subsystems; reactions are grouped by the subsystem or pathway that their identifiers have in BiGG, VMH, KEGG or MetaCyc, so a group may be only a fragment of its pathway.

- H2O + PPi → 2 Phosphate + 2 H+ in the cytosol. Pyrophosphate phosphohydrolase (EC 3.6.1.1), no gene assigned.
Subsystem: (aminomethyl)phosphonate degradation

- H2O + N-(6-Aminohexanoyl)-6-aminohexanoate ⇌ 2 Epsilcapramine in the cytosol. N-(6-Aminohexanoyl)-6-aminohexanoate amidohydrolase (EC 3.5.1.46), no gene assigned.
Subsystem: nylon-6 oligomer degradation

- Phosphate + Acetyl-CoA + H+ ⇌ CoA + Acetylphosphate in the cytosol. Acetyl-CoA:orthophosphate acetyltransferase (EC 2.3.1.8), no gene assigned.
- ADP + Acetylphosphate → ATP + Acetate + H+ in the cytosol. ATP:acetate phosphotransferase (EC 2.7.2.1, 2.7.2.15), no gene assigned.
Subsystem: Taurine and hypotaurine metabolism

- 2 O2- → O2 + H2O2 in the cytosol. Superoxide:superoxide oxidoreductase (EC 1.15.1.1), no gene assigned.
Subsystem: superoxide radicals degradation

- H2O + Glucose-1-phosphate → Phosphate + D-Glucose + H+ in the cytosol. D-Glucose-1-phosphate phosphohydrolase (EC 3.1.3.10), no gene assigned.
Subsystem: glucose and glucose-1-phosphate degradation

- Acetyl-CoA + Oxaloacetate → (3S)-Citryl-CoA in the cytosol. (3S)-Citryl-CoA oxaloacetate-lyase (EC 4.1.3.34), no gene assigned.
Subsystem: Carbon fixation pathways in prokaryotes

- L-Alanine ⇌ D-Alanine in the cytosol. L-Alanine racemase (EC 5.1.1.1), no gene assigned.
- ATP + 2 D-Alanine → ADP + Phosphate + H+ + Ala-Ala in the cytosol. D-AlanineD-Alanine ligase (ADP-forming) (EC 6.3.2.4), no gene assigned.
Subsystem: D-Alanine metabolism

- HMG-CoA ⇌ Acetyl-CoA + Acetoacetate in the cytosol. (S)-3-Hydroxy-3-methylglutaryl-CoA acetoacetate-lyase (EC 4.1.3.4), no gene assigned.
- Succinyl-CoA + Acetoacetate ⇌ Succinate + Acetoacetyl-CoA in the cytosol. Succinyl-CoA:3-oxo-acid CoA-transferase (EC 2.8.3.5), no gene assigned.
Subsystem: Synthesis and degradation of ketone bodies

- H2O + GTP → Formate + H+ + 7,8-Dihydroneopterin 3'-triphosphate in the cytosol. GTP 7,8-8,9-dihydrolase (EC 3.5.4.16), no gene assigned.
Subsystem: superpathway of chorismate metabolism

- MTTL + O-Acetyl-L-homoserine → Acetate + L-Methionine + H+ in the cytosol. O-Acetyl-L-homoserine acetate-lyase (adding methanethiol) (EC 2.5.1.49, 4.2.99.10), no gene assigned.
Subsystem: S-methyl-5-thio-alpha-D-ribose 1-phosphate degradation II

- Phosphoenolpyruvate → H+ + 3-Phosphonopyruvate in the cytosol. Phosphoenolpyruvate 2,3-phosphonomutase (EC 5.4.2.9), no gene assigned.
- Acetyl-CoA + Demethylphosphinothricin ⇌ CoA + N-Adpt in the cytosol. acetyl-CoA:demethylphosphinothricin N-acetyltransferase (EC 2.3.1.-, 2.3.1.183), no gene assigned.
Subsystem: Phosphonate and phosphinate metabolism

- ATP + CoA + H+ + Propionate → PPi + AMP + Propionyl-CoA in the cytosol. Propanoate:CoA ligase (AMP-forming) (EC 6.2.1.17, 6.2.1.1), no gene assigned.
Subsystem: beta-alanine biosynthesis II

- H2O + Choline sulfate → Sulfate + H+ + Choline in the cytosol. Choline sulfate sulfohydrolase (EC 3.1.6.6), no gene assigned.
Subsystem: choline-O-sulfate degradation

- CoA + 3-Oxohexanoyl-CoA → Acetyl-CoA + Butyryl-CoA in the cytosol. Acetyl-CoA:acetyl-CoA C-acetyltransferase (EC 2.3.1.9, 2.3.1.16), no gene assigned.
Subsystem: Fatty acid elongation

- H2O + Inositol 1-phosphate → Phosphate + H+ + L-Inositol in the cytosol. myo-Inositol 1-phosphate phosphahydrolase (EC 3.1.3.25), no gene assigned.
- H2O + Inositol 4-phosphate → Phosphate + H+ + L-Inositol in the cytosol. myo-Inositol 4-phosphate phosphahydrolase (EC 3.1.3.25), no gene assigned.
Subsystem: Inositol phosphate metabolism

- UDP-galactose + Undecaprenylphosphate ⇌ UMP + alpha-D-Galactosyl-diphosphoundecaprenol in the cytosol. UDP galactose:undecaprenyl-phosphate galactose phosphotransferase (EC 2.7.8.6), no gene assigned.
Subsystem: succinoglycan biosynthesis

- D-Arabinose ⇌ D-Ribulose in the cytosol. D-Arabinose ketol-isomerase (EC 5.3.1.3), no gene assigned.
Subsystem: D-arabinose degradation II

- NADH + H+ + 5-Dehydrogluconate → NAD + GLCN in the cytosol. D-Gluconate:NAD+ 5-oxidoreductase (EC 1.1.1.69), no gene assigned.
- NADPH + H+ + 5-Dehydrogluconate → NADP + GLCN in the cytosol. D-Gluconate:NADP+ 5-oxidoreductase (EC 1.1.1.69), no gene assigned.
Subsystem: L-idonate degradation

- ATP + Sedoheptulose7-phosphate → ADP + Sedoheptulose 1,7-bisphosphate in the cytosol. ATP:Sedoheptulose 7-phosphate 1-phosphotransferase (EC 2.7.1.11), no gene assigned.
Subsystem: sedoheptulose bisphosphate bypass

- Pyruvate + L-Aspartate4-semialdehyde → 2 H2O + H+ + Dihydrodipicolinate in the cytosol. L-Aspartate-4-semialdehyde hydro-lyase (adding pyruvate and (EC 4.2.1.52), no gene assigned.
Subsystem: L-lysine biosynthesis I

- H2O + (R)-Amygdalin → D-Glucose + (R)-Prunasin in the cytosol. amygdalin beta-glucosidase (EC 3.2.1.117), no gene assigned.
- H2O + (R)-Prunasin → D-Glucose + Mandelonitrile in the cytosol. (R)-Prunasin beta-D-glucohydrolase (EC 3.2.1.118), no gene assigned.
Subsystem: Cyanoamino acid metabolism

- 2-Oxoglutarate + dTDP-4-amino-4,6-dideoxy-D-glucose → L-Glutamate + dTDP-4-oxo-6-deoxy-D-glucose in the cytosol. dTDP-4-amino-4,6-dideoxy-D-glucose:2-oxoglutarate aminotransferase (EC 2.6.1.33), no gene assigned.
Subsystem: Polyketide sugar unit biosynthesis

- O-Acetyl-L-serine + Selenide ⇌ Acetate + H+ + Selenocysteine in the cytosol. O3-Acetyl-L-serine acetate-lyase (adding hydrogen sulfide) (EC 2.5.1.47), no gene assigned.
Subsystem: superpathway of seleno-compound metabolism

- H2O + 2-Oxepanone → H+ + 6-Hydroxyhexanoate in the cytosol. epsilon-Caprolactone lactonohydrolase (EC 3.1.1.17), no gene assigned.
Subsystem: Caprolactam degradation

- H2O + Estrone 3-sulfate → Sulfate + H+ + Estrone in the cytosol. Estrone 3-sulfate sulfohydrolase (EC 3.1.6.1), no gene assigned.
Subsystem: Steroid hormone biosynthesis

- 2-Oxoglutarate + dTDP-4-amino-4,6-dideoxy-D-galactose → L-Glutamate + dTDP-4-oxo-6-deoxy-D-glucose in the cytosol. dTDP-4-amino-4,6-dideoxy-D-galactose:2-oxoglutarate aminotransferase (EC 2.6.1.59, 2.6.1.33), no gene assigned.
Subsystem: enterobacterial common antigen biosynthesis

- H2O + 3-Ketolactose → beta-D-Glucose + 3-Keto-beta-D-galactose in the cytosol. 3-Ketolactose galactohydrolase (EC 3.2.1.23), no gene assigned.
Subsystem: lactose degradation II

- H2O + beta-D-Glucosyl-2-coumarinate → D-Glucose + 2-Coumarinate in the cytosol. beta-D-Glucosyl-2-coumarinate glucohydrolase (EC 3.2.1.21), no gene assigned.
- S-Adenosyl-L-methionine + 5-Hydroxyferuloyl-CoA ⇌ S-Adenosyl-homocysteine + H+ + Sinapoyl-CoA in the cytosol. S-adenosyl-L-methionine:caffeoyl-CoA 3-O-methyltransferase (EC 2.1.1.104), no gene assigned.
Subsystem: Phenylpropanoid biosynthesis

- NADPH + H+ + Chinone → NADP + Quinol in the cytosol. NADPH:p-benzoquinone oxidoreductase (EC 1.6.5.6, 1.6.5.2), no gene assigned.
Subsystem: Aminobenzoate degradation

- H2O + Chloroacetic acid ⇌ H+ + Cl- + Glycolate in the cytosol. Chloroacetic acid halidohydrolase (EC 3.8.1.2, 3.8.1.3), no gene assigned.
Subsystem: Chlorocyclohexane and chlorobenzene degradation

- UDP-N-acetyl-D-mannosamine + Undecaprenyl diphospho N-acetyl-glucosamine ⇌ UDP + N-Acetyl-beta-D-mannosaminyl-1,4-N-acetyl-D- glucosaminyldiphosphoundecaprenol in the cytosol. UDP-N-acetyl-D-mannosamine:N-acetyl-beta-D- (EC 2.4.1.187), no gene assigned.
Subsystem: poly(ribitol phosphate) wall teichoic acid biosynthesis I (B. subtilis)

- NADPH + H+ + Acetoacetyl-CoA → NADP + 3-Hydroxybutanoyl-CoA in the cytosol. (S)-3-Hydroxybutanoyl-CoA:NADP+ oxidoreductase (EC 1.1.1.157), no gene assigned.
Subsystem: acetyl-CoA fermentation to butanoate II

- ATP + D-Glycero-D-manno-heptose7-phosphate → ADP + D-Glycero-D-manno-heptose1-7-bisphosphate in the cytosol. D-glycero-D-manno-heptose 7-phosphate kinase (EC 2.7.-.-, 2.7.1.-), no gene assigned.
Subsystem: Lipopolysaccharide biosynthesis

- NADPH + H+ + 2'-Hydroformononetin ⇌ NADP + Vestitone in the cytosol. vestitone:NADP+ oxidoreductase (EC 1.3.1.45), no gene assigned.
Subsystem: Isoflavonoid biosynthesis

- ribose-5-phosphate + Aminofructose 6-phosphate → Sedoheptulose7-phosphate + Iminoerythrose 4-phosphate in the cytosol. sedoheptulose-7-phosphate:D-glyceraldehyde-3-phosphate (EC 2.2.1.1), no gene assigned.
Subsystem: Biosynthesis of ansamycins

- NADH + H+ + 1-Naphthaldehyde → NAD + 1-Naphthalenemethanol in the cytosol. alcohol:NAD+ oxidoreductase (EC 1.1.1.1), no gene assigned.
- NADH + H+ + 2-Naphthaldehyde → NAD + (2-Naphthyl)methanol in the cytosol. alcohol:NAD+ oxidoreductase (EC 1.1.1.1), no gene assigned.
Subsystem: Naphthalene degradation

- NADP + 1,2-Dihydronaphthalene-1,2-diol → NADPH + H+ + 1,2-Naphthalenediol in the cytosol. 1,2-Dihydronaphthalene-1,2-diol dehydrogenase (EC 1.3.1.20), no gene assigned.
Subsystem: Metabolism of xenobiotics by cytochrome P450

- 2 GSH + 5(S)-HPETE → H2O + Oxidized glutathione + 5-HETE in the cytosol. Glutathione: 5-HPETE oxidoreductase (EC 1.11.1.9), no gene assigned.
- 2 GSH + 15(S)-HPETE → H2O + Oxidized glutathione + 15(S)-HETE in the cytosol. Glutathione: 15-HPETE oxidoreductase (EC 1.11.1.9), no gene assigned.
Subsystem: Arachidonic acid metabolism

- GDP-4-dehydro-D-rhamnose ⇌ GDP-4-keto-6-L-deoxygalactose in the cytosol. rxn04865 (EC 1.1.1.271), no gene assigned.
Subsystem: colanic acid building blocks biosynthesis

- S-Adenosyl-homocysteine + H+ + Precorrin 2 → S-Adenosyl-L-methionine + Precorrin 1 in the cytosol. S-adenosyl-L-methionine:precorrin-1 C-methyltransferase (EC 2.1.1.107), no gene assigned.
- S-Adenosyl-homocysteine + H+ + Precorrin 1 → S-Adenosyl-L-methionine + UroporphyrinogenIII in the cytosol. S-adenosyl-L-methionine:uroporphyrinogen-III C-methyltransferase (EC 2.1.1.107), no gene assigned.
Subsystem: adenosylcobalamin biosynthesis II (aerobic)

- S-Adenosyl-L-methionine + Sarcosine → S-Adenosyl-homocysteine + H+ + Dimethylglycine in the cytosol. S-adenosyl-L-methionine:sarcosine N-methyltransferase (EC 2.1.1.156, 2.1.1.157), no gene assigned.
Subsystem: glycine betaine biosynthesis IV (from glycine)

- H2O + O2 + Cephalosporin C → NH3 + H2O2 + 7-(5-Carboxyl-5-oxopentanyl)aminocephalosporinate in the cytosol. cephalosporin C:oxygen oxidoreductase (deaminating) (EC 1.4.3.3), no gene assigned.
- H2O + Penam → H+ + Penicilloic acid in the cytosol. Penicillin hydrolase (EC 3.5.2.6), no gene assigned.
Subsystem: Penicillin and cephalosporin biosynthesis

- ATP + CoA + H+ + Myristic acid → PPi + AMP + Myristoyl-CoA in the cytosol. fatty-acid--CoA ligase (tetradecanoate) (EC 6.2.1.3), no gene assigned.
Subsystem: long-chain fatty acid activation

- GDP-mannose + Dolichyl phosphate ⇌ GDP + Dolichyl phosphate D-mannose in the cytosol. GDPmannose:dolichyl-phosphate O-beta-D-mannosyltransferase (EC 2.4.1.83), no gene assigned.
Subsystem: N-Glycan biosynthesis

- Acyl-CoA + 1-Alkyl-sn-glycero-3-phosphate → CoA + 2-Acyl-1-alkyl-sn-glycero-3-phosphate in the cytosol. Acetyl-CoA:1-alkyl-sn-glycero-3-phosphate 2-O-acetyltransferase (EC 2.3.1.51), no gene assigned.
Subsystem: Ether lipid metabolism

- CDP-abequose + D-Mannosyl-L-rhamnosyl-D-galactose-1-diphospholipid ⇌ CDP + D-Abequosyl-D-mannosyl-rhamnosyl-D-galactose-1-diphospholipid in the cytosol. CDPabequose:D-mannosyl-L-rhamnosyl-D-galactose-1-diphospholipid (EC 2.4.1.60), no gene assigned.
Subsystem: Salmonella enterica serotype O:4 O antigen biosynthesis (group B1)

- H2O + GM2 → N-Acetyl-D-chondrosamine + GM3 in the cytosol. N-Acetyl-D-galactosaminyl-(N-acetylneuraminyl)-D-galactosyl-D- (EC 3.2.1.52), no gene assigned.
Subsystem: Glycosphingolipid biosynthesis - ganglio series

- 2 ATP + NH3 + H2CO3 → 2 ADP + Phosphate + H+ + Carbamoylphosphate in the cytosol. rxn07456 (EC 6.3.5.5), no gene assigned.
Subsystem: UREA CYCLE

- H2O + Ala-Ala ⇌ 2 D-Alanine in the cytosol. D-Ala-D-Ala dipeptidase (EC 3.4.13.22, 3.4.17.14), no gene assigned.
Subsystem: vancomycin resistance I

- NADPH + H+ + 3-Oxostearoyl-CoA → NADP + 3-Hydroxystearoyl-CoA in the cytosol. rxn07573 (EC 1.1.1.-), no gene assigned.
Subsystem: Biosynthesis of unsaturated fatty acids

- NADH + H+ + (2E)-Hexadecenoyl-[acp] → NAD + Palmitoyl-ACP in the cytosol. enoyl-[acyl-carrier-protein] reductase (NADH) (n-C16:0) (EC 1.3.1.9), no gene assigned.
Subsystem: superpathway of fatty acid biosynthesis II (plant)

- NADPH + H+ + 2-Aceto-2-hydroxybutanoate → NADP + 2,3-Dihydroxy-3-methylvalerate in the cytosol. ketol-acid reductoisomerase (2-Acetolactate) (EC 1.1.1.86), no gene assigned.
Subsystem: superpathway of branched chain amino acid biosynthesis

- Glycerol-3-phosphate + strcoa → CoA + 1-octadecanoyl-sn-glycerol 3-phosphate in the cytosol. stearoyl-glycerol-3-phosphate O-acyltransferase (EC 2.3.1.15), no gene assigned.
Subsystem: superpathway of phospholipid biosynthesis I (bacteria)

- 2 S-Adenosyl-L-methionine + 2 S + Protein N6-(octanoyl)lysine → 2 L-Methionine + 2 5'-Deoxyadenosine + Protein N6-(lipoyl)lysine in the cytosol. protein N6-(octanoyl)lysine:sulfur sulfurtransferase (EC 2.8.1.8), no gene assigned.
Subsystem: Lipoic acid metabolism

- H2O + O2 + S-Sulfanylglutathione → GSH + Sulfite in the cytosol. S-sulfanylglutathione:oxygen oxidoreductase (EC 1.13.11.18), no gene assigned.
Subsystem: sulfide oxidation III (persulfide dioxygenase)

- NAD + trans-3-Chloro-2-propene-1-ol ⇌ NADH + H+ + 3-Chloroallyl aldehyde in the cytosol. trans-3-Chloro-2-propene-1-ol:NAD+ oxidoreductase (EC 1.1.1.1), no gene assigned.
- NAD + cis-3-Chloro-2-propene-1-ol ⇌ NADH + H+ + cis-3-Chloroallyl aldehyde in the cytosol. cis-3-Chloro-2-propene-1-ol:NAD+ oxidoreductase (EC 1.1.1.1), no gene assigned.
Subsystem: Chloroalkane and chloroalkene degradation

- NADP + L-Sorbosonate ⇌ NADPH + H+ + 2,5-diketo-D-gluconate in the cytosol. 2-dehydro-L-idonate:NADP+ 5-oxidoreductase (EC 1.1.1.274), no gene assigned.
Subsystem: ketogluconate metabolism

- H2O + (4S,7R)-4-Isopropenyl-7-methyl-2-oxo-oxepanone → (3S)-6-Hydroxy-3-isopropenyl-heptanoate in the cytosol. 4-isopropenyl-7-methyloxepan-2-one lactonohydrolase (EC 3.1.1.83), no gene assigned.
Subsystem: Limonene and pinene degradation

- ADP [cytosol] + Phosphate [cytosol] + 4 H+ [extracellularC] → H2O [cytosol] + ATP [cytosol] + 3 H+ [cytosol]. ATP synthase (four protons for one ATP) (periplasm) (EC 3.6.3.14, 7.1.2.2), no gene assigned.
Subsystem: ATP biosynthesis

- ADP + Phosphate + Isovaleryl-CoA → ATP + CoA + Isovaleric acid in the cytosol. 4-Methyl-2-oxopentanoate:NAD+ oxidoreductase (EC 1.2.1.25), no gene assigned.
Subsystem: L-leucine degradation I